Organism: Rattus norvegicus (translated from human by orthology)
Modification: phosphorylation
Evidence: text mining, prediction, high-throughput screens or automatic expansion of pathway diagrams; not curated as such by hand; the effect may be indirect

Proteins and sites reported downstream:
1. Eif4e: Ser209 [RLIMS-P; PMID 29367404]

Upstream protein: Atp7a
Protein name: Copper-transporting ATPase 1